Organism: Canis lupus familiaris
Source: Rat Genome Database Pathway Ontology annotations
Evidence codes: ISO sequence orthology

Genes annotated directly: ISO from SMPDB (14):
AOX2, BST1, ENPP1, NADK, NADSYN1, NAMPT, NMNAT2, NMRK1, NNMT, NNT, NT5C2, NUDT12, PNP, QPRT

Pathway: niacin metabolic pathway
Those metabolic reactions involving niacin, also known as nicotinate, vitamin B3 or vitamin PP - a water-soluble vitamin. Niacin represents an essential nutrient and is also a precursor of NAD through a salvage pathway. Niacin is among the few vitamins humans can synthesize.
Identifier: PW:0001010
Parent terms: is a metabolic pathway of cofactors, vitamins, nutrients
